IMP biosynthesis via salvage pathway in Mangrovihabitans endophyticus

Class: Purine metabolism. Proteins placed by automatic annotation (unreviewed entries).

Sub-pathway: IMP from hypoxanthine
Step 1 of 1: hypoxanthine phosphoribosyltransferase (EC 2.4.2.8). Genes: hpt (GCM10012284_42510, A0A8J3C3X1)
  IMP + diphosphate = hypoxanthine + 5-phospho-alpha-D-ribose 1-diphosphate [RHEA:17973]
  GMP + diphosphate = guanine + 5-phospho-alpha-D-ribose 1-diphosphate [RHEA:25424]
